Alanine biosynthesis III

Organism: Triticum turgidum
Source: Plant Reactome R-TTU-1119319; GO: alanine biosynthetic process (GO:0006523)

Inferred computationally, by protein orthology, from the curated rice pathway; names of forms and residue numbers follow that pathway's proteins.

Parent pathway: Amino acid biosynthesis

Steps:

Step 1: Conversion of L-Cys to L-Ala
Reaction: a protein L-cysteine + L-Cys => L-Ala + a protein-S-sulfanylcysteine
Compartment: mitochondrial matrix
Catalysed by: Homologues of Cysteine desulfurase, cysteine desulfurase activity (EC 2.8.1.7)
Where:
  L-Cys = L-cysteine zwitterion
  L-Ala = L-alanine zwitterion
  Homologues of Cysteine desulfurase = any of TRITD5Av1G134400, TRITD5Bv1G113830

Participating genes (2): TRITD5Av1G134400, TRITD5Bv1G113830